Murein Recycling in Nocardia mikamii NBRC 108933
Subsystem of EMBL GEMs Nocardia mikamii NBRC 108933, a genome-scale metabolic model of Nocardia mikamii NBRC 108933. It holds 18 reactions and 7 genes.
The model file names no subsystems; reactions are grouped by the subsystem or pathway that their identifiers have in BiGG, VMH, KEGG or MetaCyc, so a group may be only a fragment of its pathway.

reaction | equation | compartment | EC | gene rule | PMID
D-alanine-D-alanine dipeptidase | D-Alanyl-D-alanine + H2O → 2 D-Alanine | cytosol | 3.4.13.22 | WP_084512085.1 | -
Murein D,D-endopeptidase (murein5px4p) (periplasm) | H2O + Two disacharide linked murein units, pentapeptide crosslinked tetrapeptide (A2pm->D-ala) (middle of chain) → Two linked disacharide pentapeptide and tetrapeptide murein units (uncrosslinked, middle of chain) | periplasm | - | WP_084512258.1 | -
Murein D,D-endopeptidase (murein4px4px4p) (periplasm) | H2O + Three disacharide linked murein units (tetrapeptide crosslinked tetrapeptide (A2pm->D-ala) & tetrapeptide corsslinked tetrapeptide (A2pm->D-ala)) (middle of chain) → Three disacharide linked murein units (tetrapeptide crosslinked tetrapeptide (A2pm->D-ala), one uncrosslinked tetrapaptide) (middle of chain) | periplasm | - | WP_084512258.1 | -
Murein lytic transglycosylase (murein4px4p4p) (periplasm) | Three disacharide linked murein units (tetrapeptide crosslinked tetrapeptide (A2pm->D-ala), one uncrosslinked tetrapaptide) (middle of chain) → N-Acetyl-D-glucosamine(anhydrous)N-Acetylmuramyl-tetrapeptide + Two disacharide linked murein units, tetrapeptide corsslinked tetrapeptide (A2pm->D-ala) (middle of chain) | periplasm | - | WP_063001642.1 | -
N-Acetyl-D-glucosamine(anhydrous)N-Acetylmuramyl-tetrapeptide amidase (periplasm) | N-Acetyl-D-glucosamine(anhydrous)N-Acetylmuramyl-tetrapeptide + H2O → L-alanine-D-glutamate-meso-2,6-diaminoheptanedioate-D-alanine + N-Acetyl-D-glucosamine(anhydrous)N-Acetylmuramic acid | periplasm | - | - | -
N-Acetyl-D-glucosamine(anhydrous)N-Acetylmuramyl-tetrapeptide L,D-carboxypeptidase (periplasmic) | N-Acetyl-D-glucosamine(anhydrous)N-Acetylmuramyl-tetrapeptide + H2O → D-Alanine + N-Acetyl-D-glucosamine(anhydrous)N-Acetylmuramyl-tripeptide | periplasm | - | - | -
GlcNAc-anhMurNAc tripeptide transport in via proton symport (periplasm) | N-Acetyl-D-glucosamine(anhydrous)N-Acetylmuramyl-tripeptide [periplasm] + H+ [periplasm] → N-Acetyl-D-glucosamine(anhydrous)N-Acetylmuramyl-tripeptide [cytosol] + H+ [cytosol] | several | - | - | -
N-Acetyl-D-glucosamine(anhydrous)N-Acetylmuramyl-tripeptide amidase | N-Acetyl-D-glucosamine(anhydrous)N-Acetylmuramyl-tripeptide + H2O → L-alanine-D-glutamate-meso-2,6-diaminoheptanedioate + N-Acetyl-D-glucosamine(anhydrous)N-Acetylmuramic acid | cytosol | - | - | -
UDP-N-acetylmuramate:L-alanyl-gamma-D-glutamyl-meso-diaminopimelate ligase | L-alanine-D-glutamate-meso-2,6-diaminoheptanedioate + ATP + UDP-N-acetylmuramate → ADP + H+ + Phosphate + UDP-N-acetylmuramoyl-L-alanyl-D-gamma-glutamyl-meso-2,6-diaminopimelate | cytosol | - | - | -
N-Acetyl-D-glucosamine(anhydrous)N-Acetylmuramyl beta -1,4-N-acetylglucosaminidase | N-Acetyl-D-glucosamine(anhydrous)N-Acetylmuramic acid + H2O → N-Acetyl-D-glucosamine + 1,6-anhydrous-N-Acetylmuramate | cytosol | - | WP_062995070.1 | -
N-acetylglucosamine kinase | N-Acetyl-D-glucosamine + ATP → N-Acetyl-D-glucosamine 6-phosphate + ADP + H+ | cytosol | 2.7.1.59 | - | -
1,6-anhydrous-N-Acetylmuramate kinase | 1,6-anhydrous-N-Acetylmuramate + ATP + H2O → N-acetylmuramate 6-phosphate + ADP + H+ | cytosol | - | - | -
N-Acetyl-D-glucosamine(anhydrous)N-Acetylmuramyl-tripeptide beta -1,4-N-acetylglucosaminidase | N-Acetyl-D-glucosamine(anhydrous)N-Acetylmuramyl-tripeptide + H2O → N-Acetyl-D-glucosamine + 1,6-anhydrous-N-Acetylmuramyl-tripeptide | cytosol | - | WP_062995070.1 | -
Anhydrous-N-Acetylmuramyl-tripeptide amidase | 1,6-anhydrous-N-Acetylmuramyl-tripeptide + H2O → L-alanine-D-glutamate-meso-2,6-diaminoheptanedioate + 1,6-anhydrous-N-Acetylmuramate | cytosol | - | - | -
Murein D,D-endopeptidase (murein4px4p) (periplasm) | H2O + Two disacharide linked murein units, tetrapeptide corsslinked tetrapeptide (A2pm->D-ala) (middle of chain) → Two linked disacharide tetrapeptide murein units (uncrosslinked, middle of chain) | periplasm | - | WP_084512258.1 | -
Murein lytic transglycosylase (murein4p4p) (periplasm) | Two linked disacharide tetrapeptide murein units (uncrosslinked, middle of chain) → 2 N-Acetyl-D-glucosamine(anhydrous)N-Acetylmuramyl-tetrapeptide | periplasm | - | WP_063001642.1 | -
Murein L,D-endopeptidase (murein5px3p) (periplasm) | H2O + Two disacharide linked murein units, pentapeptide corsslinked tripeptide (A2pm->A2pm) (middle of chain) → Two linked disacharide pentapeptide and tripeptide murein units (uncrosslinked, middle of chain) | periplasm | - | WP_062996641.1 or WP_084512846.1 or WP_084513153.1 | -
Murein lytic transglycosylase (murein3p3p) (periplasm) | Two linked disacharide tripeptide murein units (uncrosslinked, middle of chain) → 2 N-Acetyl-D-glucosamine(anhydrous)N-Acetylmuramyl-tripeptide | periplasm | - | WP_063001642.1 | -